One subsystem of Chlorella Ohadii GEM (fayazsoleymani/c_ohadii_GEM), a genome-scale metabolic model of Chlorella ohadii: 8 reactions and 18 genes.
The model file names no subsystems; reactions are grouped by the subsystem or pathway that their identifiers have in BiGG, VMH, KEGG or MetaCyc, so a group may be only a fragment of its pathway.

- (R)-methylmalonyl-CoA [mitochondrion] + 1.4296e-05 prot_KAI7844455.1 [0] -> (S)-methylmalonyl-CoA [mitochondrion]. methylmalonyl-CoA epimerase;DL-methylmalonyl-CoA racemase;methylmalonyl CoA epimerase (EC 5.1.99.1), encoded by KAI7838542.1. KEGG R02765.
- 2 Methionine-synthase-cob-II-alamins [cytoplasm] + NADPH [cytoplasm] + 2 S-adenosyl-L-methionine [cytoplasm] + 5.88309e-05 prot_KAI7841639.1 [0] -> 2 S-adenosyl-L-homocysteine [cytoplasm] + 2 METHIONINE-SYNTHASE-METHYLCOBALAMIN [cytoplasm] + NADP+ [cytoplasm] + H+ [cytoplasm]. methionine synthase reductase (EC 1.16.1.8), encoded by KAI7836192.1. KEGG R05182.
- H2O [cytoplasm] + Alkyl-acetyl-glycero-phosphocholines [cytoplasm] -> pmet_3.1.1.47-RXN [0]. platelet-activating factor acetylhydrolase (EC 3.1.1.47), encoded by (KAI7838749.1 and KAI7840084.1) or KAI7838029.1 or KAI7841895.1 or KAI7836449.1 or KAI7843182.1 or KAI7839129.1 or KAI7846075.1 or KAI7845651.1 or KAI7845514.1 or KAI7844352.1 or KAI7845569.1 or KAI7837291.1. KEGG R04452.
- N1-acetylspermidine [cytoplasm] + oxygen [cytoplasm] + H2O [cytoplasm] + 2.94178e-05 prot_KAI7835473.1 [0] -> 3-acetamidopropanal [cytoplasm] + hydrogen peroxide [cytoplasm] + putrescine [cytoplasm]. N1-acetylspermidine oxidase (EC 1.5.3.13, 1.5.3.17), encoded by KAI7846244.1. KEGG R09074.
- 3-chloro-2-methyl-dienelactone [mitochondrion] + H2O [mitochondrion] + 0.00010136 prot_KAI7846072.1 [0] -> 3-chloro-2-methyl-maleylacetate [mitochondrion] + H+ [mitochondrion]. 3-chloro-2-methyl-dienelactone hydrolase, encoded by KAI7843793.1. KEGG R09220.
- 2-oxobutanoate [mitochondrion] -> 2-oxobutanoate [chloroplast]. tRXN_2-OXOBUTANOATE_mi_ch, no gene assigned.
- chloroacetaldehyde [endoplasmicReticulum] -> chloroacetaldehyde [cytoplasm]. tRXN_CHLOROACETALDEHYDE_en_cy, no gene assigned.
- CoA + pyruvate -> acetyl-CoA + formate in the cytoplasm. pyruvate formate lyase;pyruvate formate-lyase (EC 2.3.1.54), encoded by KAI7843502.1. KEGG R00212.

Subsystem: 3-hydroxypropanoate/4-hydroxybutanate cycle